Organism: Oryza sativa Japonica Group
Source: MapMan bin assignment (MapMan store resource 541)

Genes assigned to this bin (1):
- LOC4336624 (serine racemase-like)

MapMan bin: Amino acid metabolism > amino acid racemization > PLP-dependent serine racemase
Identifier: 4.7.1
Parent bin: Amino acid metabolism > amino acid racemization
